# Fatty acid biosynthesis - Georhizobium profundi
KEGG pathway abaw00061
Organism: Georhizobium profundi (Prokaryotes > Bacteria > Alphaproteobacteria > Georhizobium)
The steps and any description are KEGG's general ones. This genome's genes are matched to them by orthology.
Class: Metabolism > Lipid metabolism

Fatty acid biosynthesis, elongation (module M00083, complete in this genome):
1. Acetyl-[acyl-carrier protein] + Malonyl-[acyl-carrier protein] => Acetoacetyl-[acp]. Acetyl-[acyl-carrier protein] + Malonyl-[acyl-carrier protein] <=> Acetoacetyl-[acp] + CO2 + Acyl-carrier protein (R04355, EC 2.3.1.179, 2.3.1.41). Catalysed by 3-oxoacyl-[acyl-carrier-protein] synthase I: D5400_01225; 3-oxoacyl-[acyl-carrier-protein] synthase II: D5400_09225, D5400_09230, fabF (D5400_15275).
2. Acetoacetyl-[acp] <=> (3R)-3-Hydroxybutanoyl-[acyl-carrier protein]. (3R)-3-Hydroxybutanoyl-[acyl-carrier protein] + NADP+ <=> Acetoacetyl-[acp] + NADPH + H+ (R04533, EC 1.1.1.100). Catalysed by 3-oxoacyl-[acyl-carrier protein] reductase: D5400_02005, D5400_02070, D5400_02170, D5400_05180, D5400_07960, D5400_10035, fabG (D5400_15285), D5400_20355.
3. (3R)-3-Hydroxybutanoyl-[acyl-carrier protein] <=> But-2-enoyl-[acyl-carrier protein]. (3R)-3-Hydroxybutanoyl-[acyl-carrier protein] <=> But-2-enoyl-[acyl-carrier protein] + H2O (R04428, EC 4.2.1.59). Catalysed by 3-hydroxyacyl-[acyl-carrier protein] dehydratase / trans-2-decenoyl-[acyl-carrier protein] isomerase: fabA (D5400_01220); 3-hydroxyacyl-[acyl-carrier-protein] dehydratase: D5400_09235, fabZ (D5400_13160).
4. But-2-enoyl-[acyl-carrier protein] <=> Butyryl-[acp]. Butyryl-[acp] + NAD+ <=> But-2-enoyl-[acyl-carrier protein] + NADH + H+ (R04429, EC 1.3.1.9). Catalysed by enoyl-[acyl-carrier protein] reductase I: fabI (D5400_01230), fabI (D5400_17370). Alternatively: Butyryl-[acp] + NADP+ <=> But-2-enoyl-[acyl-carrier protein] + NADPH + H+ (R04430, EC 1.3.1.10). Catalysed by enoyl-[acyl-carrier protein] reductase I: fabI.
5. Butyryl-[acp] + Malonyl-[acyl-carrier protein] => 3-Oxohexanoyl-[acp]. Butyryl-[acp] + Malonyl-[acyl-carrier protein] <=> 3-Oxohexanoyl-[acp] + CO2 + Acyl-carrier protein (R04952, EC 2.3.1.179, 2.3.1.41). Catalysed by 3-oxoacyl-[acyl-carrier-protein] synthase I: D5400_01225; 3-oxoacyl-[acyl-carrier-protein] synthase II: D5400_09225, D5400_09230, fabF.
6. 3-Oxohexanoyl-[acp] <=> (3R)-3-Hydroxyhexanoyl-[acyl-carrier protein]. (3R)-3-Hydroxyhexanoyl-[acyl-carrier protein] + NADP+ <=> 3-Oxohexanoyl-[acp] + NADPH + H+ (R04953, EC 1.1.1.100). Catalysed by 3-oxoacyl-[acyl-carrier protein] reductase: D5400_02005, D5400_02070, D5400_02170, D5400_05180, D5400_07960, D5400_10035, fabG, D5400_20355.
7. (3R)-3-Hydroxyhexanoyl-[acyl-carrier protein] <=> trans-Hex-2-enoyl-[acp]. (3R)-3-Hydroxyhexanoyl-[acyl-carrier protein] <=> trans-Hex-2-enoyl-[acp] + H2O (R04954, EC 4.2.1.59). Catalysed by 3-hydroxyacyl-[acyl-carrier protein] dehydratase / trans-2-decenoyl-[acyl-carrier protein] isomerase: fabA; 3-hydroxyacyl-[acyl-carrier-protein] dehydratase: D5400_09235, fabZ.
8. trans-Hex-2-enoyl-[acp] <=> Hexanoyl-[acp]. Hexanoyl-[acp] + NAD+ <=> trans-Hex-2-enoyl-[acp] + NADH + H+ (R04955, EC 1.3.1.9). Catalysed by enoyl-[acyl-carrier protein] reductase I: fabI. Alternatively: Hexanoyl-[acp] + NADP+ <=> trans-Hex-2-enoyl-[acp] + NADPH + H+ (R04956, EC 1.3.1.10). Catalysed by enoyl-[acyl-carrier protein] reductase I: fabI.
9. Hexanoyl-[acp] + Malonyl-[acyl-carrier protein] => 3-Oxooctanoyl-[acp]. Hexanoyl-[acp] + Malonyl-[acyl-carrier protein] <=> 3-Oxooctanoyl-[acp] + CO2 + Acyl-carrier protein (R04957, EC 2.3.1.179, 2.3.1.41). Catalysed by 3-oxoacyl-[acyl-carrier-protein] synthase I: D5400_01225; 3-oxoacyl-[acyl-carrier-protein] synthase II: D5400_09225, D5400_09230, fabF.
10. 3-Oxooctanoyl-[acp] <=> (3R)-3-Hydroxyoctanoyl-[acyl-carrier protein]. (3R)-3-Hydroxyoctanoyl-[acyl-carrier protein] + NADP+ <=> 3-Oxooctanoyl-[acp] + NADPH + H+ (R04536, EC 1.1.1.100). Catalysed by 3-oxoacyl-[acyl-carrier protein] reductase: D5400_02005, D5400_02070, D5400_02170, D5400_05180, D5400_07960, D5400_10035, fabG, D5400_20355.
11. (3R)-3-Hydroxyoctanoyl-[acyl-carrier protein] <=> trans-Oct-2-enoyl-[acp]. (3R)-3-Hydroxyoctanoyl-[acyl-carrier protein] <=> trans-Oct-2-enoyl-[acp] + H2O (R04537, EC 4.2.1.59). Catalysed by 3-hydroxyacyl-[acyl-carrier protein] dehydratase / trans-2-decenoyl-[acyl-carrier protein] isomerase: fabA; 3-hydroxyacyl-[acyl-carrier-protein] dehydratase: D5400_09235, fabZ.
12. trans-Oct-2-enoyl-[acp] <=> Octanoyl-[acp]. Octanoyl-[acp] + NAD+ <=> trans-Oct-2-enoyl-[acp] + NADH + H+ (R04958, EC 1.3.1.9). Catalysed by enoyl-[acyl-carrier protein] reductase I: fabI. Alternatively: Octanoyl-[acp] + NADP+ <=> trans-Oct-2-enoyl-[acp] + NADPH + H+ (R04959, EC 1.3.1.10). Catalysed by enoyl-[acyl-carrier protein] reductase I: fabI.
13. Octanoyl-[acp] + Malonyl-[acyl-carrier protein] => 3-Oxodecanoyl-[acp]. Octanoyl-[acp] + Malonyl-[acyl-carrier protein] <=> 3-Oxodecanoyl-[acp] + CO2 + Acyl-carrier protein (R04960, EC 2.3.1.179, 2.3.1.41). Catalysed by 3-oxoacyl-[acyl-carrier-protein] synthase I: D5400_01225; 3-oxoacyl-[acyl-carrier-protein] synthase II: D5400_09225, D5400_09230, fabF.
14. 3-Oxodecanoyl-[acp] <=> (3R)-3-Hydroxydecanoyl-[acyl-carrier protein]. (3R)-3-Hydroxydecanoyl-[acyl-carrier protein] + NADP+ <=> 3-Oxodecanoyl-[acp] + NADPH (R04534, EC 1.1.1.100). Catalysed by 3-oxoacyl-[acyl-carrier protein] reductase: D5400_02005, D5400_02070, D5400_02170, D5400_05180, D5400_07960, D5400_10035, fabG, D5400_20355.
15. (3R)-3-Hydroxydecanoyl-[acyl-carrier protein] <=> trans-Dec-2-enoyl-[acp]. (3R)-3-Hydroxydecanoyl-[acyl-carrier protein] <=> trans-Dec-2-enoyl-[acp] + H2O (R04535, EC 4.2.1.59). Catalysed by 3-hydroxyacyl-[acyl-carrier protein] dehydratase / trans-2-decenoyl-[acyl-carrier protein] isomerase: fabA; 3-hydroxyacyl-[acyl-carrier-protein] dehydratase: D5400_09235, fabZ.
16. trans-Dec-2-enoyl-[acp] <=> Decanoyl-[acp]. Decanoyl-[acp] + NAD+ <=> trans-Dec-2-enoyl-[acp] + NADH + H+ (R04961, EC 1.3.1.9). Catalysed by enoyl-[acyl-carrier protein] reductase I: fabI. Alternatively: Decanoyl-[acp] + NADP+ <=> trans-Dec-2-enoyl-[acp] + NADPH + H+ (R04962, EC 1.3.1.10). Catalysed by enoyl-[acyl-carrier protein] reductase I: fabI.
17. Decanoyl-[acp] + Malonyl-[acyl-carrier protein] => 3-Oxododecanoyl-[acp]. Decanoyl-[acp] + Malonyl-[acyl-carrier protein] <=> 3-Oxododecanoyl-[acp] + CO2 + Acyl-carrier protein (R04963, EC 2.3.1.179, 2.3.1.41). Catalysed by 3-oxoacyl-[acyl-carrier-protein] synthase I: D5400_01225; 3-oxoacyl-[acyl-carrier-protein] synthase II: D5400_09225, D5400_09230, fabF.
18. 3-Oxododecanoyl-[acp] <=> (3R)-3-Hydroxydodecanoyl-[acyl-carrier protein]. (3R)-3-Hydroxydodecanoyl-[acyl-carrier protein] + NADP+ <=> 3-Oxododecanoyl-[acp] + NADPH + H+ (R04964, EC 1.1.1.100). Catalysed by 3-oxoacyl-[acyl-carrier protein] reductase: D5400_02005, D5400_02070, D5400_02170, D5400_05180, D5400_07960, D5400_10035, fabG, D5400_20355.
19. (3R)-3-Hydroxydodecanoyl-[acyl-carrier protein] <=> trans-Dodec-2-enoyl-[acp]. (3R)-3-Hydroxydodecanoyl-[acyl-carrier protein] <=> trans-Dodec-2-enoyl-[acp] + H2O (R04965, EC 4.2.1.59). Catalysed by 3-hydroxyacyl-[acyl-carrier protein] dehydratase / trans-2-decenoyl-[acyl-carrier protein] isomerase: fabA; 3-hydroxyacyl-[acyl-carrier-protein] dehydratase: D5400_09235, fabZ.
20. trans-Dodec-2-enoyl-[acp] <=> Dodecanoyl-[acyl-carrier protein]. Dodecanoyl-[acyl-carrier protein] + NAD+ <=> trans-Dodec-2-enoyl-[acp] + NADH + H+ (R04724, EC 1.3.1.9). Catalysed by enoyl-[acyl-carrier protein] reductase I: fabI. Alternatively: Dodecanoyl-[acyl-carrier protein] + NADP+ <=> trans-Dodec-2-enoyl-[acp] + NADPH + H+ (R04725, EC 1.3.1.10). Catalysed by enoyl-[acyl-carrier protein] reductase I: fabI.
21. Dodecanoyl-[acyl-carrier protein] + Malonyl-[acyl-carrier protein] => 3-Oxotetradecanoyl-[acp]. Dodecanoyl-[acyl-carrier protein] + Malonyl-[acyl-carrier protein] <=> 3-Oxotetradecanoyl-[acp] + CO2 + Acyl-carrier protein (R04726, EC 2.3.1.179, 2.3.1.41). Catalysed by 3-oxoacyl-[acyl-carrier-protein] synthase I: D5400_01225; 3-oxoacyl-[acyl-carrier-protein] synthase II: D5400_09225, D5400_09230, fabF.
22. 3-Oxotetradecanoyl-[acp] <=> (3R)-3-Hydroxytetradecanoyl-[acyl-carrier protein]. (3R)-3-Hydroxytetradecanoyl-[acyl-carrier protein] + NADP+ <=> 3-Oxotetradecanoyl-[acp] + NADPH + H+ (R04566, EC 1.1.1.100). Catalysed by 3-oxoacyl-[acyl-carrier protein] reductase: D5400_02005, D5400_02070, D5400_02170, D5400_05180, D5400_07960, D5400_10035, fabG, D5400_20355.
23. (3R)-3-Hydroxytetradecanoyl-[acyl-carrier protein] <=> trans-Tetradec-2-enoyl-[acp]. (3R)-3-Hydroxytetradecanoyl-[acyl-carrier protein] <=> trans-Tetradec-2-enoyl-[acp] + H2O (R04568, EC 4.2.1.59). Catalysed by 3-hydroxyacyl-[acyl-carrier protein] dehydratase / trans-2-decenoyl-[acyl-carrier protein] isomerase: fabA; 3-hydroxyacyl-[acyl-carrier-protein] dehydratase: D5400_09235, fabZ.
24. trans-Tetradec-2-enoyl-[acp] <=> Tetradecanoyl-[acp]. Tetradecanoyl-[acp] + NAD+ <=> trans-Tetradec-2-enoyl-[acp] + NADH + H+ (R04966, EC 1.3.1.9). Catalysed by enoyl-[acyl-carrier protein] reductase I: fabI. Alternatively: Tetradecanoyl-[acp] + NADP+ <=> trans-Tetradec-2-enoyl-[acp] + NADPH + H+ (R04967, EC 1.3.1.10). Catalysed by enoyl-[acyl-carrier protein] reductase I: fabI.
25. Tetradecanoyl-[acp] + Malonyl-[acyl-carrier protein] => 3-Oxohexadecanoyl-[acp]. Tetradecanoyl-[acp] + Malonyl-[acyl-carrier protein] <=> 3-Oxohexadecanoyl-[acp] + CO2 + Acyl-carrier protein (R04968, EC 2.3.1.179, 2.3.1.41). Catalysed by 3-oxoacyl-[acyl-carrier-protein] synthase I: D5400_01225; 3-oxoacyl-[acyl-carrier-protein] synthase II: D5400_09225, D5400_09230, fabF.
26. 3-Oxohexadecanoyl-[acp] <=> (3R)-3-Hydroxypalmitoyl-[acyl-carrier protein]. (3R)-3-Hydroxypalmitoyl-[acyl-carrier protein] + NADP+ <=> 3-Oxohexadecanoyl-[acp] + NADPH + H+ (R04543, EC 1.1.1.100). Catalysed by 3-oxoacyl-[acyl-carrier protein] reductase: D5400_02005, D5400_02070, D5400_02170, D5400_05180, D5400_07960, D5400_10035, fabG, D5400_20355.
27. (3R)-3-Hydroxypalmitoyl-[acyl-carrier protein] <=> trans-Hexadec-2-enoyl-[acp]. (3R)-3-Hydroxypalmitoyl-[acyl-carrier protein] <=> trans-Hexadec-2-enoyl-[acp] + H2O (R04544, EC 4.2.1.59). Catalysed by 3-hydroxyacyl-[acyl-carrier protein] dehydratase / trans-2-decenoyl-[acyl-carrier protein] isomerase: fabA; 3-hydroxyacyl-[acyl-carrier-protein] dehydratase: D5400_09235, fabZ.
28. trans-Hexadec-2-enoyl-[acp] <=> Hexadecanoyl-[acp]. Hexadecanoyl-[acp] + NAD+ <=> trans-Hexadec-2-enoyl-[acp] + NADH + H+ (R04969, EC 1.3.1.9). Catalysed by enoyl-[acyl-carrier protein] reductase I: fabI. Alternatively: Hexadecanoyl-[acp] + NADP+ <=> trans-Hexadec-2-enoyl-[acp] + NADPH + H+ (R04970, EC 1.3.1.10). Catalysed by enoyl-[acyl-carrier protein] reductase I: fabI.

Fatty acid biosynthesis, initiation (module M00082, partly present):
1. Acetyl-CoA <=> Malonyl-CoA. ATP + Acetyl-CoA + HCO3- <=> ADP + Orthophosphate + Malonyl-CoA (R00742, EC 6.4.1.2). Catalysed by acetyl-CoA carboxylase, biotin carboxylase subunit: accC (D5400_13585), D5400_20320; acetyl-CoA carboxylase carboxyl transferase subunit alpha: D5400_21105; acetyl-CoA carboxylase carboxyl transferase subunit beta: D5400_02420.
2. Malonyl-CoA => Malonyl-[acyl-carrier protein]. Malonyl-CoA + Acyl-carrier protein <=> CoA + Malonyl-[acyl-carrier protein] (R01626, EC 2.3.1.39). Catalysed by [acyl-carrier-protein] S-malonyltransferase: fabD (D5400_15290).
3. From the substrate of step 1: Acetyl-CoA => Acetyl-[acyl-carrier protein]. Reaction R01624. No gene is listed for this step.
4. Acetyl-[acyl-carrier protein] + Malonyl-[acyl-carrier protein] => Acetoacetyl-[acp]. Reaction R04355 (D5400_01225, D5400_09225, D5400_09230, fabF), as in step 1 of module M00083.
  Alternative to steps 3-4: Acetyl-CoA + Malonyl-[acyl-carrier protein] => Acetoacetyl-[acp]. Acetyl-CoA + Malonyl-[acyl-carrier protein] <=> Acetoacetyl-[acp] + CoA + CO2 (R10707, EC 2.3.1.180). Catalysed by 3-oxoacyl-[acyl-carrier-protein] synthase III: D5400_14950.

Further reactions:
  Hexadecanoic acid => Palmitoyl-CoA. ATP + Hexadecanoic acid + CoA <=> AMP + Palmitoyl-CoA + Diphosphate (R01280, EC 6.2.1.3). Catalysed by long-chain-fatty-acid---CoA ligase: D5400_05225.
  Acyl-[acyl-carrier protein] + Malonyl-[acyl-carrier protein] => 3-Oxoacyl-[acyl-carrier protein]. Acyl-[acyl-carrier protein] + Malonyl-[acyl-carrier protein] <=> 3-Oxoacyl-[acyl-carrier protein] + CO2 + Acyl-carrier protein (R02768, EC 2.3.1.179, 2.3.1.41). Catalysed by 3-oxoacyl-[acyl-carrier-protein] synthase I: D5400_01225; 3-oxoacyl-[acyl-carrier-protein] synthase II: D5400_09225, D5400_09230, fabF.
  3-Oxoacyl-[acyl-carrier protein] <=> (3R)-3-Hydroxyacyl-[acyl-carrier protein]. (3R)-3-Hydroxyacyl-[acyl-carrier protein] + NADP+ <=> 3-Oxoacyl-[acyl-carrier protein] + NADPH + H+ (R02767, EC 1.1.1.100). Catalysed by 3-oxoacyl-[acyl-carrier protein] reductase: D5400_02005, D5400_02070, D5400_02170, D5400_05180, D5400_07960, D5400_10035, fabG, D5400_20355.
  (3R)-3-Hydroxyacyl-[acyl-carrier protein] <=> trans-2,3-Dehydroacyl-[acyl-carrier protein]. (3R)-3-Hydroxyacyl-[acyl-carrier protein] <=> trans-2,3-Dehydroacyl-[acyl-carrier protein] + H2O (R10208, EC 4.2.1.59). Catalysed by 3-hydroxyacyl-[acyl-carrier protein] dehydratase / trans-2-decenoyl-[acyl-carrier protein] isomerase: fabA; 3-hydroxyacyl-[acyl-carrier-protein] dehydratase: D5400_09235, fabZ.
  trans-2,3-Dehydroacyl-[acyl-carrier protein] <=> Acyl-[acyl-carrier protein]. Acyl-[acyl-carrier protein] + NAD+ <=> trans-2,3-Dehydroacyl-[acyl-carrier protein] + NADH + H+ (R01403, EC 1.3.1.9). Catalysed by enoyl-[acyl-carrier protein] reductase I: fabI.
  trans-2,3-Dehydroacyl-[acyl-carrier protein] <=> Acyl-[acyl-carrier protein]. Acyl-[acyl-carrier protein] + NADP+ <=> trans-2,3-Dehydroacyl-[acyl-carrier protein] + NADPH + H+ (R01404, EC 1.3.1.10). Catalysed by enoyl-[acyl-carrier protein] reductase I: fabI.
  Hexadecanoyl-[acp] + Malonyl-[acyl-carrier protein] => 3-Oxostearoyl-[acp]. Hexadecanoyl-[acp] + Malonyl-[acyl-carrier protein] <=> 3-Oxostearoyl-[acp] + Acyl-carrier protein + CO2 (R07762, EC 2.3.1.179, 2.3.1.41). Catalysed by 3-oxoacyl-[acyl-carrier-protein] synthase I: D5400_01225; 3-oxoacyl-[acyl-carrier-protein] synthase II: D5400_09225, D5400_09230, fabF.
  3-Oxostearoyl-[acp] <=> (3R)-3-Hydroxyoctadecanoyl-[acyl-carrier protein]. 3-Oxostearoyl-[acp] + NADPH + H+ <=> (3R)-3-Hydroxyoctadecanoyl-[acyl-carrier protein] + NADP+ (R07763, EC 1.1.1.100). Catalysed by 3-oxoacyl-[acyl-carrier protein] reductase: D5400_02005, D5400_02070, D5400_02170, D5400_05180, D5400_07960, D5400_10035, fabG, D5400_20355.
  (3R)-3-Hydroxyoctadecanoyl-[acyl-carrier protein] <=> (2E)-Octadecenoyl-[acp]. (3R)-3-Hydroxyoctadecanoyl-[acyl-carrier protein] <=> (2E)-Octadecenoyl-[acp] + H2O (R07764, EC 2.3.1.-, 4.2.1.-). Catalysed by 3-hydroxyacyl-[acyl-carrier-protein] dehydratase: D5400_09235, fabZ.
  (2E)-Octadecenoyl-[acp] <=> Octadecanoyl-[acyl-carrier protein]. (2E)-Octadecenoyl-[acp] + NADH + H+ <=> Octadecanoyl-[acyl-carrier protein] + NAD+ (R07765, EC 1.3.1.9). Catalysed by enoyl-[acyl-carrier protein] reductase I: fabI.
  trans-Dec-2-enoyl-[acp] <=> cis-Dec-3-enoyl-[acp] (R07639, EC 5.3.3.14). Catalysed by 3-hydroxyacyl-[acyl-carrier protein] dehydratase / trans-2-decenoyl-[acyl-carrier protein] isomerase: fabA.
  Long-chain fatty acid => Long-chain acyl-CoA. ATP + Long-chain fatty acid + CoA <=> AMP + Diphosphate + Long-chain acyl-CoA (R00390, EC 6.2.1.3). Catalysed by long-chain-fatty-acid---CoA ligase: D5400_05225.

Modules complete in this genome:
  beta-Oxidation, acyl-CoA synthesis (M00086)
  Fatty acid biosynthesis, elongation (M00083)
